Gut microbiome atlas model msp_1130: Phenylalanine, tyrosine and tryptophan biosynthesis
Organism: unclassified Muribaculaceae (metagenomic species pangenome msp_1130)
18 reactions.
The model file names no subsystems; reactions are grouped by the subsystem or pathway that their identifiers have in BiGG, VMH, KEGG or MetaCyc, so a group may be only a fragment of its pathway.

reaction | equation | compartment | EC | gene rule | PMID
L-Serine hydro-lyase (adding indoleglycerol-phosphate) | L-Serine + indol => H2O + L-Tryptophan | cytosol | 4.2.1.20 | - | -
L-Arogenate hydro-lyase (decarboxylating) | H+ + Pretyrosine => H2O + CO2 + L-Phenylalanine | cytosol | 4.2.1.51, 4.2.1.91 | - | -
Phosphoenolpyruvate:D-erythrose-4-phosphate | H2O + Phosphoenolpyruvate + D-Erythrose4-phosphate => Phosphate + H+ + DAHP | cytosol | 2.5.1.54, 4.1.2.15 | - | -
2-Dehydro-3-deoxy-D-arabino-heptonate 7-phosphate phosphate-lyase | DAHP => Phosphate + H+ + 5-Dehydroquinate | cytosol | 4.2.3.4, 4.6.1.3 | - | -
3-Dehydroquinate hydro-lyase | 5-Dehydroquinate => H2O + 3-Dehydroshikimate | cytosol | 4.2.1.10 | - | -
Shikimate:NADP+ 5-oxidoreductase | NADP + Shikimate <=> NADPH + H+ + 3-Dehydroshikimate | cytosol | 1.1.1.25, 1.1.1.282 | - | -
(1S,2R)-1-C-(indol-3-yl)glycerol 3-phosphate | Glyceraldehyde3-phosphate + indol => Indoleglycerol phosphate | cytosol | 4.1.2.8, 4.2.1.20 | - | -
ATP:shikimate 3-phosphotransferase | ATP + Shikimate => ADP + 3-phosphoshikimate | cytosol | 2.7.1.71 | - | -
Phosphoenolpyruvate:3-phosphoshikimate | Phosphoenolpyruvate + 3-phosphoshikimate <=> Phosphate + H+ + 5-O--1-Carboxyvinyl-3-phosphoshikimate | cytosol | 2.5.1.19 | - | -
5-O-(1-Carboxyvinyl)-3-phosphoshikimate phosphate-lyase | 5-O--1-Carboxyvinyl-3-phosphoshikimate => Phosphate + H+ + Chorismate | cytosol | 4.2.3.5 | - | -
Chorismate pyruvate-lyase (amino-accepting) | NH3 + Chorismate => H2O + Pyruvate + H+ + Anthranilate | cytosol | 4.1.3.27 | - | -
N-(5-Phospho-D-ribosyl)anthranilate:pyrophosphate | Anthranilate + PRPP => PPi + N-5-phosphoribosyl-anthranilate | cytosol | 2.4.2.18 | - | -
N-(5-Phospho-beta-D-ribosyl)anthranilate ketol-isomerase | N-5-phosphoribosyl-anthranilate <=> 1-(2-carboxyphenylamino)-1-deoxyribulose 5-phosphate | cytosol | 5.3.1.24 | - | -
1-(2-Carboxyphenylamino)-1-deoxy-D-ribulose-5-phosphate | H+ + 1-(2-carboxyphenylamino)-1-deoxyribulose 5-phosphate => H2O + CO2 + Indoleglycerol phosphate | cytosol | 4.1.1.48 | - | -
Chorismate pyruvate-lyase (amino-accepting) | L-Glutamine + Chorismate => Pyruvate + L-Glutamate + H+ + Anthranilate | cytosol | 4.1.3.27 | - | -
Chorismate pyruvatemutase | Chorismate => Prephenate | cytosol | 5.4.99.5 | - | -
Prephenate hydro-lyase (decarboxylating) | H+ + Prephenate => H2O + CO2 + Phenylpyruvate | cytosol | 4.2.1.51, 4.2.1.91 | - | -
Prephenate:NAD+ oxidoreductase(decarboxylating) | NAD + Prephenate => NADH + CO2 + p-hydroxyphenylpyruvate | cytosol | 1.3.1.12, 1.3.1.43, 1.3.1.52 | - | -